Dimethylallyl diphosphate biosynthesis in Brachybacterium muris UCD-AY4

Class: Isoprenoid biosynthesis. Proteins placed by automatic annotation (unreviewed entries).

Sub-pathway: dimethylallyl diphosphate from (2E)-4-hydroxy-3-methylbutenyl diphosphate
Step 1 of 1: 4-hydroxy-3-methylbut-2-enyl diphosphate reductase (EC 1.17.7.4). Genes: ispH (D641_0101475, A0A022L0Z5)
  isopentenyl diphosphate + 2 oxidized [2Fe-2S]-[ferredoxin] + H2O = (2E)-4-hydroxy-3-methylbut-2-enyl diphosphate + 2 reduced [2Fe-2S]-[ferredoxin] + 2 H(+) [RHEA:24488]
  dimethylallyl diphosphate + 2 oxidized [2Fe-2S]-[ferredoxin] + H2O = (2E)-4-hydroxy-3-methylbut-2-enyl diphosphate + 2 reduced [2Fe-2S]-[ferredoxin] + 2 H(+) [RHEA:24825]

Sub-pathway: dimethylallyl diphosphate from isopentenyl diphosphate
Step 1 of 1: isopentenyl-diphosphate Delta-isomerase (EC 5.3.3.2). Genes: idi (D641_0107380, A0A022KUW3)
  isopentenyl diphosphate = dimethylallyl diphosphate [RHEA:23284]
